# Pentose phosphate pathway - Nocardia terpenica
KEGG pathway ntp00030
Organism: Nocardia terpenica (Prokaryotes > Bacteria > Actinomycetota > Nocardia)
Genes are placed on KEGG's reference pathway by orthology. The organism may not use every step.
Class: Metabolism > Carbohydrate metabolism

The pentose phosphate pathway is a process of glucose turnover that produces NADPH as reducing equivalents and pentoses as essential parts of nucleotides. There are two different phases in the pathway. One is irreversible oxidative phase in which glucose-6P is converted to ribulose-5P by oxidative decarboxylation, and NADPH is generated. The other is reversible non-oxidative phase in which phosphorylated sugars are interconverted to generate xylulose-5P, ribulose-5P, and ribose-5P. Phosphoribosyl pyrophosphate (PRPP) formed from ribose-5P is an activated compound used in the biosynthesis of histidine and purine/pyrimidine nucleotides. This pathway map also shows the Entner-Doudoroff pathway where 6-P-gluconate is dehydrated and then cleaved into pyruvate and glyceraldehyde-3P.

Pentose phosphate pathway (Pentose phosphate cycle) (module M00004, complete in this genome):
(1) beta-D-Glucose 6-phosphate => D-Glucono-1,5-lactone 6-phosphate. beta-D-Glucose 6-phosphate + NADP+ <=> D-Glucono-1,5-lactone 6-phosphate + NADPH + H+ (R02736, EC 1.1.1.363, 1.1.1.49). Catalysed by glucose-6-phosphate 1-dehydrogenase: CRH09_22135. Alternatively: beta-D-Glucose 6-phosphate + NAD+ <=> D-Glucono-1,5-lactone 6-phosphate + NADH + H+ (R10907, EC 1.1.1.363). Catalysed by glucose-6-phosphate 1-dehydrogenase: CRH09_22135.
(2) D-Glucono-1,5-lactone 6-phosphate => 6-Phospho-D-gluconate. D-Glucono-1,5-lactone 6-phosphate + H2O <=> 6-Phospho-D-gluconate (R02035, EC 3.1.1.31). Catalysed by 6-phosphogluconolactonase: pgl (CRH09_22145); 6-phosphogluconolactonase: CRH09_06680.
(3) 6-Phospho-D-gluconate => D-Ribulose 5-phosphate. 6-Phospho-D-gluconate + NADP+ <=> D-Ribulose 5-phosphate + CO2 + NADPH + H+ (R01528, EC 1.1.1.44). Catalysed by 6-phosphogluconate dehydrogenase: gnd (CRH09_38445). Alternatively: 6-Phospho-D-gluconate + NAD+ <=> D-Ribulose 5-phosphate + CO2 + NADH + H+ (R10221, EC 1.1.1.343). Catalysed by 6-phosphogluconate dehydrogenase: gnd.
(4) D-Ribulose 5-phosphate <=> D-Xylulose 5-phosphate (R01529, EC 5.1.3.1). Catalysed by ribulose-phosphate 3-epimerase: rpe (CRH09_22345).
(5) From the product of step 3: D-Ribulose 5-phosphate <=> D-Ribose 5-phosphate. D-Ribose 5-phosphate <=> D-Ribulose 5-phosphate (R01056, EC 5.3.1.6). Catalysed by ribose 5-phosphate isomerase B: CRH09_09855, CRH09_14750, CRH09_28030.
(6) D-Ribose 5-phosphate + D-Xylulose 5-phosphate <=> Sedoheptulose 7-phosphate + D-Glyceraldehyde 3-phosphate. Sedoheptulose 7-phosphate + D-Glyceraldehyde 3-phosphate <=> D-Ribose 5-phosphate + D-Xylulose 5-phosphate (R01641, EC 2.2.1.1). Catalysed by transketolase: CRH09_22125.
(7) Sedoheptulose 7-phosphate + D-Glyceraldehyde 3-phosphate <=> D-Erythrose 4-phosphate + D-Fructose 6-phosphate (R08575, EC 2.2.1.2). Catalysed by transaldolase: tal (CRH09_22130).
(8) D-Erythrose 4-phosphate + D-Xylulose 5-phosphate <=> D-Fructose 6-phosphate + D-Glyceraldehyde 3-phosphate. D-Fructose 6-phosphate + D-Glyceraldehyde 3-phosphate <=> D-Erythrose 4-phosphate + D-Xylulose 5-phosphate (R01067, EC 2.2.1.1). Catalysed by transketolase: CRH09_22125.
(9) D-Fructose 6-phosphate <=> alpha-D-Glucose 6-phosphate. alpha-D-Glucose 6-phosphate <=> D-Fructose 6-phosphate (R13199, EC 5.3.1.9). Catalysed by glucose-6-phosphate isomerase: CRH09_35640.
(10) alpha-D-Glucose 6-phosphate <=> beta-D-Glucose 6-phosphate (R02739, EC 5.3.1.9). Catalysed by glucose-6-phosphate isomerase: CRH09_35640.

Formaldehyde assimilation, ribulose monophosphate pathway (module M00345, partly present):
(1) D-Ribulose 5-phosphate + Formaldehyde <=> D-arabino-Hex-3-ulose 6-phosphate. Reaction R05338. No gene is listed for this step.
(2) D-arabino-Hex-3-ulose 6-phosphate <=> D-Fructose 6-phosphate. Reaction R05339. No gene is listed for this step.
(3) D-Fructose 6-phosphate => D-Fructose 1,6-bisphosphate. ATP + D-Fructose 6-phosphate <=> ADP + D-Fructose 1,6-bisphosphate (R00756, EC 2.7.1.11). Catalysed by ATP-dependent phosphofructokinase / diphosphate-dependent phosphofructokinase: CRH09_28585.
(4) D-Fructose 1,6-bisphosphate <=> D-Glyceraldehyde 3-phosphate. D-Fructose 1,6-bisphosphate <=> Glycerone phosphate + D-Glyceraldehyde 3-phosphate (R01068, EC 4.1.2.13). Catalysed by fructose-bisphosphate aldolase, class II: CRH09_37320, CRH09_37920.

Further reactions:
2-Dehydro-3-deoxy-6-phospho-D-gluconate <=> D-Glyceraldehyde 3-phosphate + Pyruvate (R05605, EC 4.1.2.14). Catalysed by 2-dehydro-3-deoxyphosphogluconate aldolase / (4S)-4-hydroxy-2-oxoglutarate aldolase: CRH09_13600.
D-Ribose 5-phosphate <=> 5-Phospho-alpha-D-ribose 1-diphosphate. ATP + D-Ribose 5-phosphate <=> AMP + 5-Phospho-alpha-D-ribose 1-diphosphate (R01049, EC 2.7.6.1). Catalysed by ribose-phosphate pyrophosphokinase: CRH09_34680, CRH09_36155.
2-Dehydro-3-deoxy-D-gluconate => 2-Dehydro-3-deoxy-6-phospho-D-gluconate. ATP + 2-Dehydro-3-deoxy-D-gluconate <=> ADP + 2-Dehydro-3-deoxy-6-phospho-D-gluconate (R01541, EC 2.7.1.45). Catalysed by 2-dehydro-3-deoxygluconokinase: CRH09_13585.
D-Xylulose 5-phosphate => D-Glyceraldehyde 3-phosphate. D-Xylulose 5-phosphate + Orthophosphate <=> Acetyl phosphate + D-Glyceraldehyde 3-phosphate + H2O (R01621, EC 4.1.2.9). Catalysed by xylulose-5-phosphate/fructose-6-phosphate phosphoketolase: CRH09_27405.
D-Fructose 6-phosphate <=> D-Fructose 1,6-bisphosphate. Diphosphate + D-Fructose 6-phosphate <=> Orthophosphate + D-Fructose 1,6-bisphosphate (R00764, EC 2.7.1.90). Catalysed by ATP-dependent phosphofructokinase / diphosphate-dependent phosphofructokinase: CRH09_28585.
D-Fructose 1,6-bisphosphate => D-Fructose 6-phosphate. D-Fructose 1,6-bisphosphate + H2O <=> D-Fructose 6-phosphate + Orthophosphate (R00762, EC 3.1.3.11). Catalysed by fructose-1,6-bisphosphatase I / sedoheptulose-1,7-bisphosphatase: CRH09_18005; fructose-1,6-bisphosphatase II: glpX (CRH09_33825).
alpha-D-Glucose 6-phosphate <=> beta-D-Fructose 6-phosphate (R02740, EC 5.3.1.9). Catalysed by glucose-6-phosphate isomerase: CRH09_35640.
D-Gluconic acid => 6-Phospho-D-gluconate. ATP + D-Gluconic acid <=> ADP + 6-Phospho-D-gluconate (R01737, EC 2.7.1.12). Catalysed by gluconokinase: CRH09_16120.
D-Ribose <=> D-Ribose 5-phosphate. ATP + D-Ribose <=> ADP + D-Ribose 5-phosphate (R01051, EC 2.7.1.15). Catalysed by ribokinase: CRH09_10405, CRH09_19195.
alpha-D-Ribose 1-phosphate <=> D-Ribose 5-phosphate (R01057, EC 5.4.2.2). Catalysed by phosphoglucomutase: CRH09_31135.
2-Deoxy-D-ribose 5-phosphate <=> D-Glyceraldehyde 3-phosphate. 2-Deoxy-D-ribose 5-phosphate <=> D-Glyceraldehyde 3-phosphate + Acetaldehyde (R01066, EC 4.1.2.4). Catalysed by deoxyribose-phosphate aldolase: CRH09_37105.
Deoxyribose <=> 2-Deoxy-D-ribose 5-phosphate. 2-Deoxy-D-ribose 5-phosphate + ADP <=> Deoxyribose + ATP (R02750, EC 2.7.1.15). Catalysed by ribokinase: CRH09_10405, CRH09_19195.

Compounds on the reference map, across all species:
Pyruvate; D-Glucose; D-Fructose 6-phosphate; D-Ribose 5-phosphate; D-Glyceraldehyde 3-phosphate; 5-Phospho-alpha-D-ribose 1-diphosphate; D-Ribose; 3-Phospho-D-glycerate; D-Glucono-1,5-lactone; D-Ribulose 5-phosphate; 2-Dehydro-3-deoxy-D-gluconate; beta-D-Glucose; D-Xylulose 5-phosphate; D-Gluconic acid; D-Glycerate; D-Erythrose 4-phosphate; 6-Phospho-D-gluconate; D-Fructose 1,6-bisphosphate; D-Glyceraldehyde; alpha-D-Ribose 1-phosphate; 2-Phospho-D-glycerate; alpha-D-Glucose 6-phosphate; 2-Deoxy-D-ribose 1-phosphate; 2-Deoxy-D-ribose 5-phosphate; D-Ribose 1,5-bisphosphate; beta-D-Glucose 6-phosphate; D-Ribulose 1,5-bisphosphate; 6-Phospho-2-dehydro-D-gluconate; D-Glucono-1,5-lactone 6-phosphate; Deoxyribose; Sedoheptulose; 2-Amino-2-deoxy-D-gluconate; 2-Dehydro-3-deoxy-6-phospho-D-gluconate; Sedoheptulose 7-phosphate; D-arabino-Hex-3-ulose 6-phosphate; 2-Keto-D-gluconic acid; D-Glucosaminate-6-phosphate

Modules complete in this genome:
Pentose phosphate pathway (Pentose phosphate cycle) (M00004)
PRPP biosynthesis, ribose-5P => PRPP (M00005)
Pentose phosphate pathway, oxidative phase, glucose-6P => ribulose-5P (M00006)
Pentose phosphate pathway, non-oxidative phase, fructose-6P => ribose-5P (M00007)

Related pathways:
Glycolysis / Gluconeogenesis; Pentose and glucuronate interconversions; Galactose metabolism; Purine metabolism; Pyrimidine metabolism; Histidine metabolism; Glyoxylate and dicarboxylate metabolism; Vitamin B6 metabolism
